L-proline biosynthesis in Naasia lichenicola

Class: Amino-acid biosynthesis. Proteins placed by automatic annotation (unreviewed entries).

Sub-pathway: L-glutamate 5-semialdehyde from L-glutamate
Step 1 of 2: glutamate 5-kinase (EC 2.7.2.11). Genes: proB (E6C64_18065, A0A4S4FG05)
  L-glutamate + ATP = L-glutamyl 5-phosphate + ADP [RHEA:14877]
Step 2 of 2: glutamate-5-semialdehyde dehydrogenase (EC 1.2.1.41). Genes: proA (E6C64_18070, A0A4S4FF14)
  L-glutamate 5-semialdehyde + phosphate + NADP(+) = L-glutamyl 5-phosphate + NADPH + H(+) [RHEA:19541]

Sub-pathway: L-proline from L-glutamate 5-semialdehyde
Step 1 of 1: pyrroline-5-carboxylate reductase (EC 1.5.1.2). Genes: proC (E6C64_10815, A0A4S4FKZ6)
  L-proline + NAD(+) = (S)-1-pyrroline-5-carboxylate + NADH + 2 H(+) [RHEA:14105]
  L-proline + NADP(+) = (S)-1-pyrroline-5-carboxylate + NADPH + 2 H(+) [RHEA:14109]
